Calvin cycle in Parahoeflea olei

Class: Carbohydrate biosynthesis. Proteins placed by automatic annotation (unreviewed entries).

Member: fructose-bisphosphate aldolase (EC 4.1.2.13). Genes: AWJ14_03365 (A0A1C1YWI0)
  beta-D-fructose 1,6-bisphosphate = D-glyceraldehyde 3-phosphate + dihydroxyacetone phosphate [RHEA:14729]
Other members. Genes: AWJ14_07835 (A0A1C1YU58)
